EMBL GEMs Gordonia amarae NBRC 15530: Transport, Outer Membrane
Organism: Gordonia amarae NBRC 15530
11 reactions.
The model file names no subsystems; reactions are grouped by the subsystem or pathway that their identifiers have in BiGG, VMH, KEGG or MetaCyc, so a group may be only a fragment of its pathway.

reaction | equation | compartment | EC | gene rule | PMID
4HBZtex: 4-Hydroxybenzoate transport (extracellular) | 4-Hydroxybenzoate [extracellular space] <=> 4-Hydroxybenzoate [periplasm] | several | - | - | -
CATECHOLtex: Catechol transport via diffusion  extracellular to periplasm | Catechol [extracellular space] <=> Catechol [periplasm] | several | - | - | -
DDCAtexi: Fatty acid (dodecanoate) transport via facilitated irreversible diffusion (extracellular to periplasm) | Dodecanoate (n-C12:0) [extracellular space] => Dodecanoate (n-C12:0) [periplasm] | several | - | - | -
HDCAtexi: Hexadecanoate transport via facilitated irreversible diffusion (extracellular to periplasm) | Hexadecanoate (n-C16:0) [extracellular space] => Hexadecanoate (n-C16:0) [periplasm] | several | - | - | -
HDCEAtexi: Hexadecenoate transport via facilitated irreversible diffusion (extracellular to periplasm) | Hexadecenoate (n-C16:1) [extracellular space] => Hexadecenoate (n-C16:1) [periplasm] | several | - | - | -
HPAtex: 4-hydroxyphenylacetate transport via diffusion (extracellular to periplasm) | 4-Hydroxyphenylacetate [extracellular space] <=> 4-Hydroxyphenylacetate [periplasm] | several | - | - | -
OCDCEAtexi: Octadecenoate (n-C18:1) transport via facilitated irreversible diffusion (extracellular to periplasm) | Octadecenoate (n-C18:1) [extracellular space] => Octadecenoate (n-C18:1) [periplasm] | several | - | - | -
PHEMEtiex: Protoheme transport irreversible out via diffusion (periplasm to extracellular) | Protoheme [periplasm] => Protoheme [extracellular space] | several | - | - | -
TTDCAtexi: Tetradecanoate transport via facilitated irreversible diffusion (extracellular to periplasm) | Tetradecanoate (n-C14:0) [extracellular space] => Tetradecanoate (n-C14:0) [periplasm] | several | - | - | -
TTDCEAtexi: Tetradecenoate transport via facilitated irreversible diffusion (extracellular to periplasm) | Tetradecenoate (n-C14:1) [extracellular space] => Tetradecenoate (n-C14:1) [periplasm] | several | - | - | -
VANLTtex: Vanillate transport via diffusion  extracellular to periplasm | Vanillate [extracellular space] <=> Vanillate [periplasm] | several | - | - | -